Organism: Chara braunii
Source: MapMan bin assignment (PLAZA 5.0)

Genes assigned to this bin (1):
- CBR_g69645

MapMan bin: DNA damage response > nucleotide excision repair (NER) > XPF-ERCC1 DNA repair endonuclease complex > endonuclease component XPF
Identifier: 14.6.4.1
Parent bin: DNA damage response > nucleotide excision repair (NER) > XPF-ERCC1 DNA repair endonuclease complex
